A KEGG organism pathway
Organism: Methylococcus capsulatus (Prokaryotes > Bacteria > other Gammaproteobacteria > Methylococcus)
The steps and any description are KEGG's general ones. This genome's genes are matched to them by orthology.

Reactions
  L-Tyrosine <=> 3-(4-Hydroxyphenyl)pyruvate. L-Tyrosine + 2-Oxoglutarate <=> 3-(4-Hydroxyphenyl)pyruvate + L-Glutamate (R00734, EC 2.6.1.1, 2.6.1.9). Catalysed by aspartate aminotransferase: MCA2202; histidinol-phosphate aminotransferase: hisC-1 (MCA1113), hisC-2 (MCA1417).
  3-Fumarylpyruvate => Pyruvate + Fumarate. 3-Fumarylpyruvate + H2O <=> Fumarate + Pyruvate (R01085, EC 3.7.1.20). Catalysed by fumarylpyruvate hydrolase: MCA0263.
  3-(4-Hydroxyphenyl)pyruvate <=> 2-Hydroxy-3-(4-hydroxyphenyl)propenoate (R03342, EC 5.3.2.1). Catalysed by phenylpyruvate tautomerase: MCA2795.
  Succinate semialdehyde => Succinate. Succinate semialdehyde + NAD+ + H2O <=> Succinate + NADH + H+ (R00713, EC 1.2.1.16). Catalysed by succinate-semialdehyde dehydrogenase / glutarate-semialdehyde dehydrogenase: gabD (MCA1756).
  Succinate semialdehyde => Succinate. Succinate semialdehyde + NADP+ + H2O <=> Succinate + NADPH + H+ (R00714, EC 1.2.1.16, 1.2.1.79). Catalysed by succinate-semialdehyde dehydrogenase / glutarate-semialdehyde dehydrogenase: gabD.
  3,4-Dihydroxyphenylethyleneglycol <=> 3,4-Dihydroxymandelaldehyde. 3,4-Dihydroxyphenylethyleneglycol + NAD+ <=> 3,4-Dihydroxymandelaldehyde + NADH + H+ (R04880, EC 1.1.1.1). Catalysed by alcohol dehydrogenase, propanol-preferring: MCA0775.

Name of this pathway: Tyrosine metabolism - Methylococcus capsulatus
KEGG pathway mca00350
Class: Metabolism > Amino acid metabolism
